One subsystem of Gut microbiome atlas model msp_1814, a genome-scale metabolic model of unclassified Parabacteroides (metagenomic species pangenome msp_1814): 6 reactions.
The model file names no subsystems; reactions are grouped by the subsystem or pathway that their identifiers have in BiGG, VMH, KEGG or MetaCyc, so a group may be only a fragment of its pathway.

1. 4-Hydroxy-4-carboxymethyl-2-oxoglutarate pyruvate-lyase, EC 4.1.3.17
   4-Carboxy-4-hydroxy-2-oxoadipate → Pyruvate + Oxaloacetate  (cytosol)

2. 4-Hydroxy-4-methyl-2-oxoglutarate pyruvate-lyase, EC 4.1.3.17
   2 Pyruvate → Parapyruvate  (cytosol)

3. 4-Carboxymuconolactone carboxy-lyase, EC 4.1.1.44
   H+ + 4-Carboxymuconolactone ⇌ CO2 + 3-oxoadipate-enol-lactone  (cytosol)

4. 2-Hydroxy-2-hydropyrone-4,6-dicarboxylate:NAD+ 6-oxidoreductase, EC 1.2.1.45
   NAD + 2-Hydroxy-2-hydropyrone-4,6-dicarboxylate → NADH + H+ + 2-Pyrone-4,6-dicarboxylate  (cytosol)

5. 2-Hydroxy-2-hydropyrone-4,6-dicarboxylate:NADP+ 6-oxidoreductase, EC 1.2.1.45
   NADP + 2-Hydroxy-2-hydropyrone-4,6-dicarboxylate ⇌ NADPH + H+ + 2-Pyrone-4,6-dicarboxylate  (cytosol)

6. rxn03864, EC 1.1.1.-
   NADH + H+ + 2-Oxocyclohexane-1-carbonyl-CoA → NAD + 2-Hydroxycyclohexane-1-carboxyl-CoA  (cytosol)

Subsystem: Benzoate degradation